Pathway: Nitrogen metabolism - Chlamydomonas reinhardtii
KEGG pathway cre00910
Organism: Chlamydomonas reinhardtii (Eukaryotes > Plants > Green algae > Chlorophyceae)
The steps and any description are KEGG's general ones. This genome's genes are matched to them by orthology.
Only part of this genome's gene assignments is listed here.
Class: Metabolism > Energy metabolism

The biological process of the nitrogen cycle is a complex interplay among different microorganisms catalyzing different reactions, where nitrogen is found in various oxidation states ranging from +5 in nitrate to -3 in ammonia. The core nitrogen cycle involves four reduction pathways and two oxidation pathways. Nitrogen fixation is the process of reducing atmospheric molecular nitrogen to ammonia, a biologically useful reduced form incorporated into amino acids and other vital compounds. The ability of fixing atmospheric nitrogen by the nitrogenase enzyme complex is present in restricted prokaryotes (diazotrophs). The other reduction pathways are assimilatory nitrate reduction and dissimilatory nitrate reduction both for conversion to ammonia, and denitrification. Denitrification is a respiration in which nitrate or nitrite is reduced as a terminal electron acceptor under low oxygen or anoxic conditions, producing gaseous nitrogen compounds (N2, NO and N2O) to the atmosphere. The two oxidation pathways are nitrification and anaerobic ammonium oxidation (anammox). Nitrification is the oxidation of ammonia (NH3) with oxygen into nitrite followed by the oxidation of nitrite into nitrate. The first step is performed by ammonia-oxidizing microorganisms (e.g., Nitrosomonas and Nitrosococcus) and the second step by nitrite-oxidizing microorganisms (e.g., Nitrobacter). Anammox is a biochemical process of oxidizing ammonium (NH4+) into dinitrogen gas (N2) using nitrite as an electron acceptor. It occurs in the anammoxosome, a membrane bound compartment inside the cytoplasm, of anammox bacteria (e.g., Planctomycetes).

## Assimilatory nitrate reduction, nitrate => ammonia (module M00531, complete in this genome)
Step 1: Nitrate => Nitrite. Nitrite + NAD+ + H2O <=> Nitrate + NADH + H+ (R00794, EC 1.7.1.1, 1.7.1.2). Catalysed by nitrate reductase (NAD(P)H): CHLRE_09g410950v5. Alternatively: Nitrite + NADP+ + H2O <=> Nitrate + NADPH + H+ (R00796, EC 1.7.1.2, 1.7.1.3). Catalysed by nitrate reductase (NAD(P)H): CHLRE_09g410950v5.
Step 2: Nitrite => Ammonia. Ammonia + 2 H2O + 6 Oxidized ferredoxin <=> Nitrite + 6 Reduced ferredoxin + 6 H+ (R00790, EC 1.7.7.1). Catalysed by ferredoxin-nitrite reductase: CHLRE_09g410750v5.

## Further reactions
Ammonia => L-Glutamine. ATP + L-Glutamate + Ammonia <=> ADP + Orthophosphate + L-Glutamine (R00253, EC 6.3.1.2). Catalysed by glutamine synthetase: CHLRE_02g113200v5, CHLRE_03g207250v5, CHLRE_12g530600v5, CHLRE_12g530650v5.
L-Glutamine => L-Glutamate. 2 L-Glutamate + 2 Oxidized ferredoxin <=> L-Glutamine + 2-Oxoglutarate + 2 Reduced ferredoxin + 2 H+ (R00021, EC 1.4.7.1). Catalysed by glutamate synthase (ferredoxin): CHLRE_12g514050v5.
L-Glutamate <=> Ammonia. L-Glutamate + NAD+ + H2O <=> 2-Oxoglutarate + Ammonia + NADH + H+ (R00243, EC 1.4.1.3). Catalysed by glutamate dehydrogenase (NAD(P)+): CHLRE_05g232150v5, CHLRE_09g388800v5.
L-Glutamate <=> Ammonia. L-Glutamate + NADP+ + H2O <=> 2-Oxoglutarate + Ammonia + NADPH + H+ (R00248, EC 1.4.1.3). Catalysed by glutamate dehydrogenase (NAD(P)+): CHLRE_05g232150v5, CHLRE_09g388800v5.
L-Glutamine => L-Glutamate. 2 L-Glutamate + NAD+ <=> L-Glutamine + 2-Oxoglutarate + NADH + H+ (R00093, EC 1.4.1.14). Catalysed by glutamate synthase (NADH): CHLRE_13g592200v5.
CO2 => HCO3-. HCO3- + H+ <=> CO2 + H2O (R10092, EC 4.2.1.1). Catalysed by carbonic anhydrase: CHLRE_04g223050v5, CHLRE_04g223100v5.
Nitric oxide => Nitrous oxide. 2 Nitric oxide + NADH + H+ <=> Nitrous oxide + NAD+ + H2O (R02492, EC 1.7.1.14). Catalysed by fungal nitric oxide reductase: CHLRE_01g007950v5.
Nitric oxide => Nitrous oxide. 2 Nitric oxide + NADPH + H+ <=> Nitrous oxide + NADP+ + H2O (R09446, EC 1.7.1.14). Catalysed by fungal nitric oxide reductase: CHLRE_01g007950v5.
Nitric oxide => Nitrous oxide. Nitric oxide + Azide <=> Nitrous oxide + Nitrogen (R09808, EC 1.7.1.14). Catalysed by fungal nitric oxide reductase: CHLRE_01g007950v5.
Nitric oxide => Nitrous oxide. Nitric oxide + Ammonia <=> Nitrous oxide + H2O (R09809, EC 1.7.1.14). Catalysed by fungal nitric oxide reductase: CHLRE_01g007950v5.
Formamide => Ammonia + Formate. Formamide + H2O <=> Formate + Ammonia (R00524, EC 3.5.1.49). Catalysed by formamidase: CHLRE_16g691750v5.

## Modules complete in this genome
Assimilatory nitrate reduction, nitrate => ammonia (M00531)
